Organism: Triticum aestivum
Source: MapMan bin assignment (PLAZA 5.0)

Genes assigned to this bin (5):
LOC123137957, LOC123079284, LOC123062169, LOC123070898, LOC123145256

MapMan bin: Cytoskeleton organisation > nuclear dynamics > nuclear shape determination > lamin-like protein (CRWN)
Identifier: 20.4.3.1
Parent bin: Cytoskeleton organisation > nuclear dynamics > nuclear shape determination
